EMBL GEMs Gryllotalpicola ginsengisoli DSM 22003: Lipopolysaccharide Biosynthesis / Recycling
Organism: Gryllotalpicola ginsengisoli DSM 22003
4 reactions.
The model file names no subsystems; reactions are grouped by the subsystem or pathway that their identifiers have in BiGG, VMH, KEGG or MetaCyc, so a group may be only a fragment of its pathway.

- Undecaprenyl phosphate + UDPgalactose -> UMP + Undecaprenyl-diphosphate-galactose in the cytosol. Galactosyltransferase LPS O antigen biosynthesis, no gene assigned.
- DTDP-L-rhamnose + Undecaprenyl-diphosphate-galactose -> DTDP + H+ + Undecaprenyl-diphosphate-galactose-rhamnose in the cytosol. Rhamnosyl transferase LPS O antigen biosynthesis, no gene assigned.
- GDP-D-mannose + Undecaprenyl-diphosphate-galactose-rhamnose -> GDP + H+ + Undecaprenyl-diphosphate-galactose-rhamnose-mannose in the cytosol. Mannosyl transferase LPS O antigen biosynthesis, no gene assigned.
- Undecaprenyl-diphosphate-galactose-rhamnose-mannose + CDP-abequose -> CDP + H+ + Undecaprenyl diphosphate galactose-rhamnose-mannose-abequose in the cytosol. Abequosyl transferase LPS O antigen biosynthesis, no gene assigned.